Entner-Doudoroff pathway in Aquipseudomonas alcaligenes NBRC 14159

Class: Carbohydrate metabolism. Proteins placed by automatic annotation (unreviewed entries).

Member: phosphogluconate dehydratase (EC 4.2.1.12). Genes: edd (PA6_012_00800, U2ZN56)
  6-phospho-D-gluconate = 2-dehydro-3-deoxy-6-phospho-D-gluconate + H2O [RHEA:17277]
